Protein biosynthesis > ribosome biogenesis > small ribosomal subunit (SSU) > SSU processome > pre-40S ribosomal subunit nuclear assembly > MPP10 module > assembly factor (Mpp10)
Helianthus annuus, MapMan bin assignment (PLAZA 5.0)

Identifier: 17.1.3.2.1.1.3
Parent bin: Protein biosynthesis > ribosome biogenesis > small ribosomal subunit (SSU) > SSU processome > pre-40S ribosomal subunit nuclear assembly > MPP10 module

Genes assigned to this bin (1):
- HanXRQChr15g0463041
